A KEGG organism pathway
Organism: Candidatus Pelagisphaera phototrophica (Prokaryotes > Bacteria > Verrucomicrobiota > Pelagisphaera)
Derived from the reference map by orthology, which does not show that the pathway is active here.

Reactions:
- Acrylic acid => Propenoyl-CoA. Acetyl-CoA + Acrylic acid <=> Acetate + Propenoyl-CoA (R05509, EC 2.8.3.12). Catalysed by glutaconate CoA-transferase, subunit B: GA004_13640.
- Acrylamide => Acrylic acid. Acrylic acid + Ammonia <=> Acrylamide + H2O (R05551, EC 3.5.1.4). Catalysed by amidase: GA004_02670, GA004_02675, GA004_02680, GA004_02685, GA004_02690, GA004_02705, GA004_08075, GA004_09160, GA004_09165, GA004_09180, GA004_09185.
- 2-Phenylacetamide => Phenylacetic acid. 2-Phenylacetamide + H2O <=> Phenylacetic acid + Ammonia (R02540, EC 3.5.1.4). Catalysed by amidase: GA004_02670, GA004_02675, GA004_02680, GA004_02685, GA004_02690, GA004_02705, GA004_08075, GA004_09160, GA004_09165, GA004_09180, GA004_09185.

Other genes on the map:
- GA004_13645: CoA transferase subunit

The pathway described above: Styrene degradation - Candidatus Pelagisphaera phototrophica
KEGG pathway ppht00643
Class: Metabolism > Xenobiotics biodegradation and metabolism
